A KEGG organism pathway
Organism: Citrobacter telavivensis (Prokaryotes > Bacteria > Enterobacteria > Citrobacter)
Projected from a reference pathway through KEGG orthologs, so not all of it need apply to this organism.

[Reactions]
  L-Leucine <=> 4-Methyl-2-oxopentanoate. L-Leucine + 2-Oxoglutarate <=> 4-Methyl-2-oxopentanoate + L-Glutamate (R01090, EC 2.6.1.42). Catalysed by branched-chain amino acid aminotransferase: ilvE (GBC03_04640).
  Enzyme N6-(dihydrolipoyl)lysine => Enzyme N6-(lipoyl)lysine. Enzyme N6-(dihydrolipoyl)lysine + NAD+ <=> Enzyme N6-(lipoyl)lysine + NADH + H+ (R07618, EC 1.8.1.4). Catalysed by dihydrolipoyl dehydrogenase: lpdA (GBC03_25250).
  (S)-3-Hydroxy-3-methylglutaryl-CoA => Acetoacetate. (S)-3-Hydroxy-3-methylglutaryl-CoA <=> Acetyl-CoA + Acetoacetate (R01360, EC 4.1.3.4). Catalysed by hydroxymethylglutaryl-CoA lyase: GBC03_08125.
  (R)-Methylmalonyl-CoA <=> Succinyl-CoA (R00833, EC 5.4.99.2). Catalysed by methylmalonyl-CoA mutase: scpA (GBC03_21795).
  2-Methylbut-2-enoyl-CoA => (2S,3S)-3-Hydroxy-2-methylbutanoyl-CoA. (2S,3S)-3-Hydroxy-2-methylbutanoyl-CoA <=> 2-Methylbut-2-enoyl-CoA + H2O (R04204, EC 4.2.1.17). Catalysed by 3-hydroxyacyl-CoA dehydrogenase / enoyl-CoA hydratase / 3-hydroxybutyryl-CoA epimerase: fadJ (GBC03_12650); 3-hydroxyacyl-CoA dehydrogenase / enoyl-CoA hydratase / 3-hydroxybutyryl-CoA epimerase / enoyl-CoA isomerase: fadB (GBC03_05055).
  (2S,3S)-3-Hydroxy-2-methylbutanoyl-CoA <=> 2-Methylacetoacetyl-CoA. (2S,3S)-3-Hydroxy-2-methylbutanoyl-CoA + NAD+ <=> 2-Methylacetoacetyl-CoA + NADH + H+ (R04203, EC 1.1.1.35). Catalysed by 3-hydroxyacyl-CoA dehydrogenase / enoyl-CoA hydratase / 3-hydroxybutyryl-CoA epimerase: fadJ; 3-hydroxyacyl-CoA dehydrogenase / enoyl-CoA hydratase / 3-hydroxybutyryl-CoA epimerase / enoyl-CoA isomerase: fadB.
  2-Methylacetoacetyl-CoA => Propanoyl-CoA + Acetyl-CoA. Propanoyl-CoA + Acetyl-CoA <=> CoA + 2-Methylacetoacetyl-CoA (R00927, EC 2.3.1.16). Catalysed by acetyl-CoA acyltransferase: fadA (GBC03_05050), fadI (GBC03_12645).
  Acetyl-CoA <=> Acetoacetyl-CoA. 2 Acetyl-CoA <=> CoA + Acetoacetyl-CoA (R00238, EC 2.3.1.16, 2.3.1.9). Catalysed by acetyl-CoA C-acetyltransferase: GBC03_02750, GBC03_09370, GBC03_13195; acetyl-CoA acyltransferase: fadA, fadI.
  2-Methylprop-2-enoyl-CoA => (S)-3-Hydroxyisobutyryl-CoA. 2-Methylprop-2-enoyl-CoA + H2O <=> (S)-3-Hydroxyisobutyryl-CoA (R04224, EC 4.2.1.17). Catalysed by 3-hydroxyacyl-CoA dehydrogenase / enoyl-CoA hydratase / 3-hydroxybutyryl-CoA epimerase: fadJ; 3-hydroxyacyl-CoA dehydrogenase / enoyl-CoA hydratase / 3-hydroxybutyryl-CoA epimerase / enoyl-CoA isomerase: fadB.
  3-Methylcrotonyl-CoA <=> 3-Hydroxyisovaleryl-CoA. 3-Hydroxyisovaleryl-CoA <=> 3-Methylcrotonyl-CoA + H2O (R04137, EC 4.2.1.17). Catalysed by 3-hydroxyacyl-CoA dehydrogenase / enoyl-CoA hydratase / 3-hydroxybutyryl-CoA epimerase: fadJ; 3-hydroxyacyl-CoA dehydrogenase / enoyl-CoA hydratase / 3-hydroxybutyryl-CoA epimerase / enoyl-CoA isomerase: fadB.
  L-Valine <=> 3-Methyl-2-oxobutanoic acid. L-Valine + 2-Oxoglutarate <=> 3-Methyl-2-oxobutanoic acid + L-Glutamate (R01214, EC 2.6.1.42). Catalysed by branched-chain amino acid aminotransferase: ilvE.
  L-Isoleucine <=> (S)-3-Methyl-2-oxopentanoic acid. L-Isoleucine + 2-Oxoglutarate <=> (S)-3-Methyl-2-oxopentanoic acid + L-Glutamate (R02199, EC 2.6.1.42). Catalysed by branched-chain amino acid aminotransferase: ilvE.
  L-3-Aminoisobutanoate <=> (S)-Methylmalonate semialdehyde. L-3-Aminoisobutanoate + 2-Oxoglutarate <=> (S)-Methylmalonate semialdehyde + L-Glutamate (R04188, EC 2.6.1.22). Catalysed by 4-aminobutyrate aminotransferase / (S)-3-amino-2-methylpropionate transaminase / 5-aminovalerate transaminase: gabT (GBC03_10265).

This pathway is Valine, leucine and isoleucine degradation - Citrobacter telavivensis.
KEGG pathway ctel00280
Class: Metabolism > Amino acid metabolism
